Carbohydrate-active enzymes of one genome, by CAZy family (locus or protein name [GenBank protein]).
Glycoside Hydrolases (GH) in 20 proteins; GlycosylTransferases (GT) in 46 proteins; Carbohydrate Esterases (CE) in 2 proteins; Carbohydrate-Binding Modules (CBM) in 4 proteins

GH1
  MSR1L_04280 (Bgla_1) [AVM76843.1]
  MSR1L_28900 (Bgla_2) [AVM79261.1]
GH3
  MSR1L_12220 (NagZ) [AVM77618.1]
GH17
  MSR1L_11510 [AVM77549.1]
GH17+GT2
  MSR1L_21810 (BcsA) [AVM78569.1]
GH19
  MSR1L_37280 [AVM80089.1]
GH23
  MSR1L_12330 (Slt_1) [AVM77629.1]
  MSR1L_00460 [AVM76475.1]
  MSR1L_33160 (Slt_2) [AVM79683.1]
GH77
  MSR1L_16930 (MalQ) [AVM78088.1]
GH102
  MSR1L_32130 (MltA) [AVM79582.1]
GH103
  MSR1L_11420 (MltB) [AVM77541.1]
GH133
  MSR1L_04520 [AVM76867.1]
GH191
  MSR1L_04640 (fragment) [AVM76879.1]
GHnc
  MSR1L_29280 [AVM79298.1]
  MSR1L_07670 [AVM77174.1]
GT2
  MSR1L_31080 (Arnc_2) [AVM79477.1]
  MSR1L_10070 [AVM77409.1]
  MSR1L_31050 [AVM79474.1]
  MSR1L_33180 (Arnc_3) [AVM79685.1]
  MSR1L_30910 (Arnc_1) [AVM79460.1]
  MSR1L_39420 (EpsH) [AVM80298.1]
  MSR1L_39570 [AVM80313.1]
  MSR1L_31450 (WfgD) [AVM79514.1]
  MSR1L_30560 [AVM79426.1]
GT4
  MSR1L_17090 (Mfpsa_1) [AVM78104.1]
  MSR1L_06740 (KanF) [AVM77085.1]
  MSR1L_31040 (EpsD) [AVM79473.1]
  MSR1L_31020 (Mfpsa_3) [AVM79471.1]
  MSR1L_35040 (Mgta_3) [AVM79869.1]
  MSR1L_32510 (Mgta_2) [AVM79619.1]
  MSR1L_31010 (Pimb_2) [AVM79470.1]
  MSR1L_31060 (Msha_3) [AVM79475.1]
  MSR1L_34460 (CotsA) [AVM79811.1]
  MSR1L_30980 (Mfpsa_2) [AVM79467.1]
  MSR1L_17080 (Msha_1) [AVM78103.1]
  MSR1L_31000 (Pimb_1) [AVM79469.1]
  MSR1L_22900 (Mgta_1) [AVM78678.1]
  MSR1L_30880 (Msha_2) [AVM79457.1]
GT5
  MSR1L_14090 (GlgA) [AVM77804.1]
GT9
  MSR1L_30860 (Rfaf_2) [AVM79455.1]
  MSR1L_34470 (Rfaf_3) [AVM79812.1]
  MSR1L_04320 (RfaQ) [AVM76847.1]
  MSR1L_28380 (Rfaf_1) [AVM79209.1]
GT11
  MSR1L_39090 [AVM80265.1]
GT19
  MSR1L_10660 (LpxB) [AVM77468.1]
GT26
  MSR1L_06600 (TagA) [AVM77071.1]
GT28
  MSR1L_38170 (MurG) [AVM80177.1]
GT30
  MSR1L_01380 (WaaA) [AVM76567.1]
GT35
  MSR1L_16920 (MalP) [AVM78087.1]
GT41
  MSR1L_39360 [AVM80292.1]
  MSR1L_39180 [AVM80274.1]
GT51
  MSR1L_07280 (MrcA) [AVM77137.1]
  MSR1L_21210 (PbpG) [AVM78511.1]
  MSR1L_29450 (Pbpf_1) [AVM79315.1]
  MSR1L_32500 (Pbpf_2) [AVM79618.1]
GT84+GH189+GH94
  MSR1L_15940 (ChbP) [AVM77989.1]
GT119
  MSR1L_17810 (MrdB) [AVM78176.1]
  MSR1L_38180 (FtsW) [AVM80178.1]
GTnc
  MSR1L_31240 [AVM79493.1]
  MSR1L_30750 [AVM79444.1]
CE4
  MSR1L_38680 [AVM80224.1]
CE11
  MSR1L_38100 (LpxC) [AVM80170.1]
CBM48+GH13
  MSR1L_16950 (GlgB) [AVM78090.1]
  MSR1L_16940 (GlgX) [AVM78089.1]
CBM50
  MSR1L_22980 [AVM78686.1]
CBM50+CBM50
  MSR1L_12120 (NlpD) [AVM77608.1]

This is Magnetospirillum gryphiswaldense R3/S1.